mitochondrial autophagy pathway
Rattus rattus, Rat Genome Database Pathway Ontology annotations

Damage to mitochondria will promote mitophagy, the mitochondrial autophagy pathway. It exhibits features common to macroautophagy or the regular autophagy, and also features that are distinct. Under more sustained stress, the cell will promote apoptosis. Translocation of cardiolipin, the signature phospholipid of the mitochondrial inner membrane, to the outer membrane, provides a signal of mitochondrial dysfunction.

Identifier: PW:0001842
Parent terms: is a cellular autophagy pathway; part of mitochondria homeostasis pathway
Child terms with annotated genes: altered mitochondrial autophagy pathway (2)
Evidence codes: ISO sequence orthology

Genes annotated directly (22):
- Ube2l3 (ubiquitin conjugating enzyme E2 L3): ISO PMID:25995186
- Optn (optineurin): ISO PMID:25995186
- Ambra1 (autophagy and beclin 1 regulator 1): ISO PMID:23065344
- Atg7 (autophagy related 7): ISO PMID:25840011
- Usp8 (ubiquitin specific peptidase 8): ISO PMID:25995186
- Src (SRC proto-oncogene, non-receptor tyrosine kinase): ISO PMID:25840011
- Fundc1 (FUN14 domain containing 1): ISO PMID:25840011
- Sqstm1 (sequestosome 1): ISO PMID:23065344
- Prkn (parkin RBR E3 ubiquitin protein ligase): ISO PMID:23065344
- Ulk1 (unc-51 like autophagy activating kinase 1): ISO PMID:25840011
- Pgam5 (PGAM family member 5, mitochondrial serine/threonine protein phosphatase): ISO PMID:25840011
- Bnip3 (BCL2 interacting protein 3): ISO PMID:23065344
- Usp30 (ubiquitin specific peptidase 30): ISO PMID:25995186
- Parl (presenilin associated rhomboid like): ISO PMID:25526784
- Bnip3l (BCL2 interacting protein 3 like): ISO PMID:23065344
- Tomm7 (translocase of outer mitochondrial membrane 7): ISO PMID:25526784
- Usp15 (ubiquitin specific peptidase 15): ISO PMID:25995186
- Pink1 (PTEN induced kinase 1): ISO PMID:23065344
- Becn1 (beclin 1): ISO PMID:23065344
- Csnk2a2 (casein kinase 2 alpha 2): ISO PMID:25840011
- Csnk2b (casein kinase 2 beta): ISO PMID:25840011
- Csnk2a1 (casein kinase 2 alpha 1): ISO PMID:25840011
